MapMan bin: RNA processing > organelle machineries > RNA modification > tRNA thiolation
Species: Cyanidioschyzon merolae
Database: MapMan bin assignment (Mercator4 X4, Ensembl Plants 39)
Identifier: 16.10.4.1
Parent bin: RNA processing > organelle machineries > RNA modification
Child terms with annotated genes: RNA processing > organelle machineries > RNA modification > tRNA thiolation > MnmA pathway (2)

RNA processing > organelle machineries > RNA modification > tRNA thiolation > MnmA pathway (2):
CYME_CMT278C, CYME_CMT380C
